Glutathione metabolism in Thalassovita litoralis

Class: Sulfur metabolism. Proteins placed by automatic annotation (unreviewed entries).

Member: glutathione gamma-glutamate hydrolase (EC 3.4.19.13); gamma-glutamyltransferase (EC 2.3.2.2). Genes: SAMN06265173_1573 (A0A521FTS8)
  glutathione + H2O = L-cysteinylglycine + L-glutamate [RHEA:28807]
  an N-terminal (5-L-glutamyl)-[peptide] + an alpha-amino acid = 5-L-glutamyl amino acid + an N-terminal L-alpha-aminoacyl-[peptide] [RHEA:23904]
  an S-substituted glutathione + H2O = an S-substituted L-cysteinylglycine + L-glutamate [RHEA:59468]
